# RNA processing > mRNA silencing > transacting siRNA pathway > endoribonuclease (DCL4)

Organism: Vaccinium macrocarpon
Source: MapMan bin assignment (PLAZA 5.0)

Genes assigned to this bin (1):
- vmacro21876

Identifier: 16.9.1.3
Parent bin: RNA processing > mRNA silencing > transacting siRNA pathway
